Organism: Bradyrhizobium icense. Proteins placed by automatic annotation (unreviewed entries).

Sub-pathway: sirohydrochlorin from precorrin-2
Step 1 of 1: precorrin-2 dehydrogenase (EC 1.3.1.76). Genes: LMTR13_03585 (A0A1B1U9F5)
  precorrin-2 + NAD(+) = sirohydrochlorin + NADH + 2 H(+) [RHEA:15613]

Not placed at a step:
Other members. Genes: LMTR13_27085 (A0A1B1UKM9)

Pathway: siroheme biosynthesis (porphyrin-containing compound metabolism) in Bradyrhizobium icense.
